Hexose metabolism in Vibrio sinaloensis DSM 21326

Class: Carbohydrate metabolism. Proteins placed by automatic annotation (unreviewed entries).

Member: aldose 1-epimerase (EC 5.1.3.3). Genes: galM (VISI1226_15621, E8MD07)
  alpha-D-glucose = beta-D-glucose [RHEA:10264]
